Organism: Mycoavidus cysteinexigens B1EB, genome GCF_003966915.1 (Betaproteobacteria); 3 of 6 orthologous groups of one pathway present.

- PpsA, Phosphoenolpyruvate synthase/pyruvate phosphate dikinase (COG0574; EC 2.7.9.1;EC 2.7.9.2): MCB1EB_RS04465 (WP_045362670.1, 795 aa)
  pyruvate + phosphate + ATP = phosphoenolpyruvate + AMP + diphosphate + H(+); pyruvate + ATP + H2O = phosphoenolpyruvate + AMP + phosphate + 2 H(+)
- Fbp, Fructose-1,6-bisphosphatase (COG0158; EC 3.1.3.11): MCB1EB_RS03590 (WP_045362933.1, 336 aa)
  beta-D-fructose 1,6-bisphosphate + H2O = beta-D-fructose 6-phosphate + phosphate
- SuhB, Archaeal fructose-1,6-bisphosphatase (COG0483; EC 3.1.3.11): MCB1EB_RS05600 (WP_045362269.1, 266 aa)
  beta-D-fructose 1,6-bisphosphate + H2O = beta-D-fructose 6-phosphate + phosphate
Not found in this genome: PckA (COG1866), PckG (COG1274), FbpC (COG3855)

Pathway or system: Gluconeogenesis.
